MapMan bin: Secondary metabolism > terpenoids > carotenoid biosynthesis > carotenes > lycopene beta cyclase (LCY-b)
Species: Quercus lobata
Database: MapMan bin assignment (PLAZA 5.0)
Identifier: 9.1.6.1.6
Parent bin: Secondary metabolism > terpenoids > carotenoid biosynthesis > carotenes

Genes assigned to this bin (2):
- LOC115978996 (capsanthin/capsorubin synthase, chromoplastic-like)
- LYC (lycopene cyclase)
